Phylloquinone biosynthesis

Organism: Synechocystis sp. PCC 6803
Source: Plant Reactome R-SPC-1119498; GO: phylloquinone biosynthetic process (GO:0042372)

Inferred computationally, by protein orthology, from the curated rice pathway; names of forms and residue numbers follow that pathway's proteins.

Parent pathway: Cofactor biosyntheses

Steps:

Step 1. isochorismate synthase, plastid
Inputs: CRSM
Outputs: isochorismate
Location: plastid stroma
Catalysed by: entC, isochorismate synthase activity (EC 5.4.4.2)
Where:
  CRSM = chorismic acid
  isochorismate = isochorismic acid

Members (1): entC